Inactivation of CSF3 (G-CSF) signaling

Organism: Canis familiaris
Source: Reactome R-CFA-9705462

Inferred computationally, by protein orthology, from the curated human pathway; names of forms and residue numbers follow that pathway's proteins.

Parent pathway: Signaling by CSF3 (G-CSF)

PMID: 23276911, 12133942, 17363902, 19453968, 14512302, 9885206, 20237318, 15107455

Steps:

1. CSF3 dimer:2xK48polyUb-K655,p-4Y-CSF3R:LYN:p-Y-JAK1:p-JAK2:p-Y-SYK:p-HCK:p-TYK2 translocates from the endocytic vesicle membrane to the lysosomal membrane
CSF3 dimer:2xK48polyUb-K655,p-4Y-CSF3R:LYN:p-Y-JAK1:p-JAK2:p-Y-SYK:p-HCK:p-TYK2 [endocytic vesicle membrane] → CSF3 dimer:2xK48polyUb-K655,p-4Y-CSF3R:LYN:p-Y-JAK1:p-JAK2:p-Y-SYK:p-HCK:p-TYK2 [lysosomal membrane]
Where:
  CSF3 dimer:2xK48polyUb-K655,p-4Y-CSF3R:LYN:p-Y-JAK1:p-JAK2:p-Y-SYK:p-HCK:p-TYK2 = complex of CSF3 dimer:2xK48polyUb-K655,p-4Y-CSF3R:LYN:p-Y-JAK1, p-TYK2, p-HCK, p-JAK2, p-Y-SYK
  CSF3 dimer:2xK48polyUb-K655,p-4Y-CSF3R:LYN:p-Y-JAK1 = complex of CSF3 dimer:K48polyUb-K655,p-4Y-CSF3R:LYN:p-Y-JAK1, K48polyUb-K655, p-4Y-CSF3R:LYN:p-Y-JAK1
  CSF3 dimer:K48polyUb-K655,p-4Y-CSF3R:LYN:p-Y-JAK1 = complex of CSF3 dimer, K48polyUb-K655, p-4Y-CSF3R:LYN:p-Y-JAK1
  CSF3 dimer = complex of 2 CSF3
  K48polyUb-K655, p-4Y-CSF3R:LYN:p-Y-JAK1 = complex of MyrG2-PalmC3-LYN, p-Y-JAK1, phospho-CSF3R
  MyrG2-PalmC3-LYN: with N-myristoylglycine at 2, S-palmitoyl-L-cysteine at 3
  p-Y-JAK1: with O4'-phospho-L-tyrosine
  phospho-CSF3R: with O4'-phospho-L-tyrosine at 727, O4'-phospho-L-tyrosine at 752, O4'-phospho-L-tyrosine at 767, O4'-phospho-L-tyrosine at 787, ubiquitinylated lysine at 655
  p-TYK2: with phosphorylated residue
  p-HCK: with phosphorylated residue
  p-JAK2: with phosphorylated residue
  p-Y-SYK: with O4'-phospho-L-tyrosine
PMID: 17363902, 19453968, 14512302

Genes (8): CSF3, CSF3R, HCK, JAK1, JAK2, LYN, SYK, TYK2